LOC_Os02g43820 targets (part 3 of 11)
Oryza sativa Japonica Group, PlantRegMap

Genes with the motif in their promoter, continued:
LOC_Os03g44530, LOC_Os07g30494, LOC_Os12g04000, LOC_Os07g10660, LOC_Os11g12240, LOC_Os04g27380, LOC_Os06g36250, LOC_Os07g43860, LOC_Os11g28990, LOC_Os11g40740, LOC_Os10g41850, LOC_Os02g35160, LOC_Os11g15320, LOC_Os01g52630, LOC_Os05g01990, LOC_Os11g01410, LOC_Os03g30050, LOC_Os04g55860, LOC_Os12g19570, LOC_Os06g41720, LOC_Os11g06190, LOC_Os05g30360, LOC_Os12g13750, LOC_Os08g04480, LOC_Os01g35170,
LOC_Os06g43210, LOC_Os06g19390, LOC_Os04g25820, LOC_Os06g11110, LOC_Os12g10640, LOC_Os01g08830, LOC_Os09g23990, LOC_Os03g56620, LOC_Os07g07260, LOC_Os08g07790, LOC_Os10g05150, LOC_Os03g09930, LOC_Os05g07180, LOC_Os09g02330, LOC_Os02g46956, LOC_Os03g07600, LOC_Os02g44530, LOC_Os07g08140, LOC_Os10g26010, LOC_Os06g02350, LOC_Os02g06480, LOC_Os02g07740, LOC_Os08g37050, LOC_Os10g43030, LOC_Os12g42370,
LOC_Os03g15180, LOC_Os09g21210, LOC_Os11g20260, LOC_Os09g07920, LOC_Os03g31690, LOC_Os09g28590, LOC_Os06g04734, LOC_Os02g01040, LOC_Os02g57360, LOC_Os07g20260, LOC_Os11g33240, LOC_Os05g08770, LOC_Os10g38860, LOC_Os03g31200, LOC_Os10g36710, LOC_Os08g43630, LOC_Os01g43630, LOC_Os03g01970, LOC_Os06g06270, LOC_Os07g45720, LOC_Os11g05200, LOC_Os07g01410, LOC_Os01g51950, LOC_Os01g05250, LOC_Os01g46680,
LOC_Os09g17680, LOC_Os06g06115, LOC_Os04g16150, LOC_Os11g01290, LOC_Os11g06330, LOC_Os11g26870, LOC_Os09g33830, LOC_Os05g22600, LOC_Os07g41370, LOC_Os01g63750, LOC_Os10g41340, LOC_Os04g46100, LOC_Os02g13290, LOC_Os07g03250, LOC_Os05g22260, LOC_Os08g02580, LOC_Os06g44710, LOC_Os04g53160, LOC_Os08g35140, LOC_Os08g41840, LOC_Os11g18630, LOC_Os03g48060, LOC_Os09g39630, LOC_Os01g59009, LOC_Os03g45880,
LOC_Os10g37920, LOC_Os06g30570, LOC_Os03g38310, LOC_Os02g23930, LOC_Os10g17810, LOC_Os02g03810, LOC_Os01g02480, LOC_Os01g48170, LOC_Os04g26540, LOC_Os06g12600, LOC_Os11g03890, LOC_Os04g08250, LOC_Os01g34130, LOC_Os09g21250, LOC_Os05g44990, LOC_Os01g08630, LOC_Os02g01610, LOC_Os04g09830, LOC_Os12g10650, LOC_Os12g23450, LOC_Os06g29380, LOC_Os11g30180, LOC_Os05g29940, LOC_Os03g51010, LOC_Os09g09380,
LOC_Os07g39290, LOC_Os08g12750, LOC_Os06g05710, LOC_Os11g42860, LOC_Os05g28460, LOC_Os04g13280, LOC_Os03g45970, LOC_Os03g55810, LOC_Os12g06180, LOC_Os07g41564, LOC_Os07g01690, LOC_Os02g32070, LOC_Os11g40790, LOC_Os01g18720, LOC_Os08g10130, LOC_Os06g04670, LOC_Os04g58460, LOC_Os11g45170, LOC_Os04g16950, LOC_Os07g01600, LOC_Os02g10630, LOC_Os06g18720, LOC_Os04g58480, ChrSy.fgenesh.gene.21, LOC_Os05g17210,
LOC_Os10g40400, LOC_Os05g34190, LOC_Os04g34670, LOC_Os01g15790, LOC_Os06g49650, LOC_Os11g33180, LOC_Os03g52450, LOC_Os06g10170, LOC_Os06g44760, LOC_Os02g12720, LOC_Os09g37540, LOC_Os11g10230, LOC_Os04g55300, LOC_Os04g16020, LOC_Os07g14530, LOC_Os09g17040, LOC_Os09g13680, LOC_Os11g14960, LOC_Os02g02640, LOC_Os12g09280, LOC_Os06g18680, LOC_Os06g48780, LOC_Os10g36440, LOC_Os07g24970, LOC_Os04g04240,
LOC_Os07g02300, LOC_Os04g54580, LOC_Os11g04730, LOC_Os05g06280, LOC_Os06g30790, LOC_Os01g60389, LOC_Os12g36130, LOC_Os09g29860, LOC_Os06g11440, LOC_Os02g20844, LOC_Os03g48080, LOC_Os08g25080, LOC_Os04g24180, LOC_Os05g24940, LOC_Os09g14400, LOC_Os09g24550, LOC_Os02g04970, LOC_Os07g37330, LOC_Os06g03940, LOC_Os01g40670, LOC_Os10g35750, LOC_Os12g33080, LOC_Os08g16350, LOC_Os08g24182, LOC_Os03g63880,
LOC_Os12g31420, LOC_Os07g04310, LOC_Os02g41620, LOC_Os05g05810, LOC_Os12g12150, LOC_Os10g05590, LOC_Os07g43010, LOC_Os01g08680, NAP1;2, LOC_Os11g20580, LOC_Os11g19980, LOC_Os08g25470, LOC_Os08g24740, LOC_Os08g06200, LOC_Os11g15220, LOC_Os02g58470, LOC_Os01g10090, LOC_Os08g32710, LOC_Os02g18650, LOC_Os06g30620, LOC_Os07g13010, LOC_Os03g44636, LOC_Os12g43450, LOC_Os11g43330, LOC_Os04g05070,
LOC_Os10g21479, LOC_Os03g25304, LOC_Os02g15830, LOC_Os10g35400, LOC_Os08g39380, LOC_Os08g05480, LOC_Os06g07390, LOC_Os11g02320, LOC_Os03g03390, LOC_Os12g31290, LOC_Os02g13770, LOC_Os09g09420, LOC_Os11g02450, LOC_Os10g41390, LOC_Os09g20310, LOC_Os02g53210, LOC_Os06g46880, LOC_Os01g68524, LOC_Os08g13390, LOC_Os10g27300, LOC_Os10g11630, LOC_Os03g62160, LOC_Os10g29680, LOC_Os09g27610, LOC_Os06g05650,
LOC_Os01g21850, LOC_Os03g22310, LOC_Os01g12464, LOC_Os01g37370, LOC_Os05g39200, LOC_Os11g03460, LOC_Os08g44290, LOC_Os04g28170, LOC_Os11g32930, LOC_Os07g27560, LOC_Os09g12360, LOC_Os01g71650, LOC_Os11g36300, LOC_Os08g28740, LOC_Os02g41550, LOC_Os09g03210, LOC_Os12g40850, LOC_Os09g26490, LOC_Os04g49520, LOC_Os03g25500, LOC_Os12g30020, LOC_Os11g38140, LOC_Os04g39970, LOC_Os05g45920, LOC_Os06g34870,
LOC_Os04g43690, LOC_Os02g12600, LOC_Os02g32730, LOC_Os10g26550, LOC_Os06g39850, LOC_Os08g36470, LOC_Os01g45130, LOC_Os03g37540, LOC_Os01g21660, LOC_Os01g15300, LOC_Os01g17990, LOC_Os08g23060, LOC_Os03g28389, LOC_Os09g29750, LOC_Os02g45940, LOC_Os09g25770, LOC_Os03g50540, LOC_Os12g04130, LOC_Os02g13330, LOC_Os07g26410, LOC_Os12g16760, LOC_Os07g22450, LOC_Os04g55870, LOC_Os11g42910, LOC_Os05g03330,
LOC_Os08g44220, LOC_Os01g60790, LOC_Os07g48790, LOC_Os07g37020, LOC_Os05g38470, LOC_Os03g47610, LOC_Os06g08350, LOC_Os01g57324, LOC_Os03g33780, LOC_Os12g18210, LOC_Os08g09320, LOC_Os01g50510, LOC_Os02g36340, LOC_Os01g55900, LOC_Os06g41050, LOC_Os02g37920, LOC_Os08g34310, LOC_Os12g42590, LOC_Os05g11490, LOC_Os12g38670, CRO1, LOC_Os03g62950, LOC_Os05g05210, LOC_Os12g04080, LOC_Os01g06990,
LOC_Os01g47610, LOC_Os11g14780, LOC_Os11g09375, LOC_Os07g11170, LOC_Os06g26020, LOC_Os12g39840, LOC_Os11g31650, LOC_Os12g15430, LOC_Os03g42020, LOC_Os02g04110, LOC_Os06g39906, LOC_Os04g44180, LOC_Os02g56460, LOC_Os02g05420, LOC_Os01g62910, LOC_Os04g35930, LOC_Os04g24120, LOC_Os04g40420, LOC_Os01g37800, LOC_Os04g58380, LOC_Os09g26510, LOC_Os07g01950, LOC_Os12g16460, LOC_Os06g13950, LOC_Os01g14080,
LOC_Os03g63590, LOC_Os10g13590, LOC_Os01g21700, LOC_Os01g50230, LOC_Os07g18860, LOC_Os01g42810, LOC_Os06g48220, LOC_Os09g20470, LOC_Os09g25700, LOC_Os12g38860, LOC_Os05g03339, LOC_Os05g30790, LOC_Os02g57470, LOC_Os01g41060, LOC_Os04g30000, LOC_Os03g48980, LOC_Os01g54340, LOC_Os12g42560, LOC_Os09g24570, LOC_Os08g10090, LOC_Os11g11350, LOC_Os09g19780, LOC_Os12g12960, LOC_Os06g13110, LOC_Os03g56080,
LOC_Os06g20354, LOC_Os04g51540, LOC_Os02g53470, LOC_Os04g56040, LOC_Os03g47860, LOC_Os08g44960, LOC_Os01g15850, LOC_Os07g43660, LOC_Os01g22080, LOC_Os08g23690, LOC_Os01g70110, LOC_Os03g56480, LOC_Os12g24870, LOC_Os01g65940, LOC_Os03g36500, LOC_Os08g28214, LOC_Os09g26430, LOC_Os03g56790, LOC_Os09g30310, LOC_Os04g13190, LOC_Os06g06240, LOC_Os01g66260, LOC_Os07g02310, LOC_Os02g33990, LOC_Os06g10520,
LOC_Os10g42980, LOC_Os08g03460, LOC_Os01g03820, LOC_Os10g21550, LOC_Os10g23900, LOC_Os03g32749, LOC_Os02g12960, LOC_Os03g61890, LOC_Os05g49100, LOC_Os02g39060, LOC_Os01g24480, LOC_Os01g05140, LOC_Os01g45040, LOC_Os11g05562, LOC_Os02g16550, LOC_Os03g31300, LOC_Os04g32710, LOC_Os02g16470, LOC_Os02g18470, LOC_Os11g47443, LOC_Os10g42060, LOC_Os07g29140, LOC_Os08g42540, LOC_Os03g50940, LOC_Os01g73460,
LOC_Os12g26090, LOC_Os10g11672, LOC_Os06g01010, LOC_Os11g10940, LOC_Os04g58870, LOC_Os05g49070, LOC_Os03g02480, LOC_Os01g05510, LOC_Os01g21680, LOC_Os12g37480, LOC_Os01g41720, LOC_Os03g42750, LOC_Os08g34680, LOC_Os12g29390, LOC_Os01g36840, LOC_Os09g24440, LOC_Os03g03949, LOC_Os04g19700, LOC_Os07g45470, LOC_Os08g44300, LOC_Os01g23330, LOC_Os12g09010, LOC_Os08g24920, LOC_Os07g11790, LOC_Os03g59880,
LOC_Os03g61540, LOC_Os05g22520, LOC_Os12g05230, LOC_Os01g16146, LOC_Os01g67540, LOC_Os09g10950, LOC_Os05g34230, LOC_Os02g30600, LOC_Os02g42200, LOC_Os09g27540, LOC_Os02g15280, LOC_Os08g32690, LOC_Os09g04060, LOC_Os08g44560, LOC_Os03g04930, LOC_Os12g07050, LOC_Os05g15670, LOC_Os01g19470, LOC_Os06g50818, LOC_Os02g19900, LOC_Os06g34880, LOC_Os06g10320, LOC_Os05g27770, LOC_Os05g06040, LOC_Os02g10110,
LOC_Os06g15995, LOC_Os01g45260, LOC_Os01g16540, LOC_Os05g40490, LOC_Os11g30700, LOC_Os01g16100, LOC_Os11g29670, LOC_Os03g12380, LOC_Os07g36260, LOC_Os07g48330, LOC_Os06g11400, LOC_Os06g31390, LOC_Os11g12800, LOC_Os10g37780, LOC_Os06g50090, LOC_Os01g32410, LOC_Os01g13200, LOC_Os05g35594, LOC_Os01g22600, LOC_Os02g25490, LOC_Os09g31310, LOC_Os08g39000, LOC_Os06g22800, LOC_Os03g06090, LOC_Os11g35800,
LOC_Os08g11810, LOC_Os12g43670, LOC_Os07g45680, LOC_Os11g27550, LOC_Os08g06150, LOC_Os01g54680, LOC_Os01g38580, LOC_Os02g57180, LOC_Os01g61020, LOC_Os08g37080, LOC_Os04g53620, LOC_Os09g10230, LOC_Os01g58390, LOC_Os07g43540, LOC_Os08g01460, LOC_Os04g20950, LOC_Os06g30980, LOC_Os12g36360, LOC_Os01g09420, LOC_Os03g03930, LOC_Os09g25890, LOC_Os02g12820, LOC_Os11g31120, LOC_Os02g47260, LOC_Os12g18729,
LOC_Os12g41210, LOC_Os07g38350, LOC_Os01g71870, LOC_Os04g38380, LOC_Os03g24280, LOC_Os08g17170, LOC_Os02g52790, LOC_Os06g04490, LOC_Os02g58590, LOC_Os12g05810, LOC_Os04g43080, LOC_Os01g65140, LOC_Os08g04360, LOC_Os08g41320, LOC_Os08g30050, LOC_Os01g66230, LOC_Os12g36000, LOC_Os05g07850, LOC_Os08g08230, LOC_Os08g27250, LOC_Os07g29740, LOC_Os06g40860, LOC_Os11g43240, LOC_Os03g20730, LOC_Os05g32330,
LOC_Os10g35310, LOC_Os03g11450, LOC_Os05g17849, LOC_Os08g21710, ChrUn.fgenesh.gene.73, LOC_Os03g24180, LOC_Os09g04670, LOC_Os11g35050, LOC_Os05g41960, LOC_Os09g24670, LOC_Os01g21940, LOC_Os10g22080, LOC_Os05g49980, LOC_Os08g14550, LOC_Os03g62290, LOC_Os10g32150, LOC_Os02g54780, LOC_Os03g30890, LOC_Os10g15360, LOC_Os03g47830, LOC_Os08g10050, LOC_Os03g16650, LOC_Os04g41100, LOC_Os03g58930, LOC_Os03g63690,
LOC_Os02g18150, LOC_Os09g20410, LOC_Os10g22580, LOC_Os05g00994, LOC_Os07g44810, LOC_Os02g28810, LOC_Os12g36320, LOC_Os05g11890, LOC_Os10g27060, LOC_Os11g44260, LOC_Os08g19130, LOC_Os04g31520, LOC_Os02g38730, LOC_Os03g31134, LOC_Os11g07640, LOC_Os01g62820, LOC_Os06g01860, LOC_Os06g08290, LOC_Os01g34900, LOC_Os01g39320, LOC_Os05g35440, LOC_Os01g31910, LOC_Os12g43820, LOC_Os12g01810, LOC_Os12g35850,
LOC_Os03g39910, LOC_Os04g20270, LOC_Os05g16480, LOC_Os02g03575, LOC_Os07g43500, LOC_Os06g45040, LOC_Os08g23550, LOC_Os07g42670, LOC_Os03g46850, LOC_Os07g02250, LOC_Os08g40000, LOC_Os05g02460, LOC_Os06g09880, LOC_Os06g12050, LOC_Os01g62584, LOC_Os07g02600, LOC_Os01g17010, LOC_Os06g39520, LOC_Os10g35460, LOC_Os01g47210, LOC_Os12g35280, LOC_Os03g50860, LOC_Os01g18790, LOC_Os09g29570, LOC_Os10g26510,
LOC_Os05g10810, LOC_Os07g19330, LOC_Os07g35330, LOC_Os11g11600, LOC_Os02g58340, LOC_Os11g44310, LOC_Os05g43670, LOC_Os03g26490, LOC_Os01g48230, LOC_Os01g17330, LOC_Os03g59754, LOC_Os12g19710, LOC_Os01g16670, LOC_Os07g14860, LOC_Os01g49960, LOC_Os10g33840, LOC_Os09g21660, LOC_Os03g40130, LOC_Os02g57560, LOC_Os05g39650, LOC_Os05g23030, LOC_Os01g66740, LOC_Os01g35860, LOC_Os12g07890, LOC_Os12g11360,
LOC_Os11g32660, LOC_Os03g41070, LOC_Os04g14850, LOC_Os12g44120, LOC_Os02g32000, LOC_Os07g09370, LOC_Os10g20750, LOC_Os01g14770, LOC_Os01g72930, LOC_Os10g33790, LOC_Os06g50580, LOC_Os02g05390, LOC_Os04g52130, LOC_Os01g70640, LOC_Os07g43080, LOC_Os03g29460, LOC_Os06g30780, LOC_Os03g39400, LOC_Os01g21390, LOC_Os04g26700, LOC_Os02g50150, LOC_Os08g41370, LOC_Os02g10794, LOC_Os11g35430, LOC_Os05g30920,
LOC_Os05g20110, LOC_Os11g31780, LOC_Os08g18900, LOC_Os05g41180, LOC_Os02g37810, LOC_Os01g51650, LOC_Os08g09360, LOC_Os01g15590, LOC_Os06g09570, LOC_Os12g12080, LOC_Os06g20060, LOC_Os07g15190, LOC_Os08g25100, LOC_Os07g01114, LOC_Os02g18050, LOC_Os02g05140, LOC_Os03g25820, LOC_Os08g43200, LOC_Os01g46920, LOC_Os11g11590, LOC_Os01g53294, LOC_Os10g36250, LOC_Os04g14340, LOC_Os09g38060, LOC_Os11g43610,
LOC_Os09g04384, LOC_Os07g03110, LOC_Os08g28880, LOC_Os12g06030, LOC_Os01g70150, LOC_Os01g72920, LOC_Os08g14720, LOC_Os10g01540, LOC_Os02g47980, LOC_Os07g03220, LOC_Os03g21520, LOC_Os04g17280, LOC_Os04g38500, LOC_Os03g44990, LOC_Os11g36890, LOC_Os01g34200, LOC_Os11g13650, LOC_Os04g57154, LOC_Os06g17950, LOC_Os10g19190, LOC_Os03g54220, LOC_Os08g42510, LOC_Os11g05880, LOC_Os01g19970, LOC_Os08g43480,
LOC_Os01g03520, LOC_Os06g48970, LOC_Os04g47200, LOC_Os08g14920, LOC_Os09g32540, LOC_Os04g03510, LOC_Os01g44270, LOC_Os03g53880, LOC_Os01g01250, LOC_Os07g45439, LOC_Os10g40070, LOC_Os04g29250, LOC_Os04g29440, LOC_Os05g31050, LOC_Os05g49170, LOC_Os02g32570, LOC_Os05g27760, LOC_Os08g23760, LOC_Os03g18810, LOC_Os04g12480, LOC_Os04g16160, LOC_Os07g03910, LOC_Os07g09530, LOC_Os06g05520, LOC_Os01g63910,
LOC_Os03g49290, LOC_Os12g10850, LOC_Os02g01250, LOC_Os03g24440, LOC_Os01g34330, LOC_Os07g42960, LOC_Os09g36760, LOC_Os04g57370, LOC_Os03g49200, LOC_Os05g48790, LOC_Os01g10340, LOC_Os09g36640, LOC_Os01g09230, LOC_Os01g43510, LOC_Os03g07840, LOC_Os12g21870, LOC_Os06g34530, LOC_Os10g37070, LOC_Os01g05220, LOC_Os05g28300, LOC_Os09g35870, LOC_Os11g11720, LOC_Os03g03520, LOC_Os10g06330, LOC_Os07g46620,
LOC_Os06g46120, LOC_Os09g08660, LOC_Os09g07570, LOC_Os06g41620, LOC_Os10g21720, LOC_Os04g41350, LOC_Os06g14040, LOC_Os06g11820, LOC_Os03g63730, LOC_Os09g38330, LOC_Os03g44270, LOC_Os05g28970, LOC_Os05g06120, LOC_Os09g01420, LOC_Os02g35060, LOC_Os07g12480, LOC_Os11g42240, LOC_Os12g05760, LOC_Os12g34796, LOC_Os05g40750, LOC_Os06g45930, LOC_Os07g15250, LOC_Os06g35950, LOC_Os05g16960, LOC_Os10g38189,
LOC_Os01g14120, LOC_Os12g43100, LOC_Os03g46930, LOC_Os09g19830, LOC_Os10g17930, LOC_Os11g47250, LOC_Os06g45170, LOC_Os06g48630, LOC_Os05g06070, LOC_Os12g42830, LOC_Os06g32420, LOC_Os06g40510, LOC_Os12g10550, LOC_Os03g51900, LOC_Os03g28910, LOC_Os12g25968, LOC_Os06g06840, LOC_Os03g12920, LOC_Os03g12960, LOC_Os03g63390, LOC_Os09g17670, LOC_Os05g45560, LOC_Os02g39370, LOC_Os10g36670, LOC_Os04g48690,
LOC_Os11g01420, LOC_Os01g49110, LOC_Os03g60390, LOC_Os05g18070, LOC_Os10g37840, LOC_Os01g52780, LOC_Os12g41380, LOC_Os09g29510, LOC_Os10g41330, LOC_Os07g41780, LOC_Os01g25530, LOC_Os08g36960, LOC_Os06g09960, LOC_Os08g44410, LOC_Os10g35060, LOC_Os07g07740, LOC_Os12g13930, LOC_Os09g26400, LOC_Os01g06350, LOC_Os11g04295, LOC_Os06g43980, LOC_Os11g27680, LOC_Os04g48600, LOC_Os02g04800, LOC_Os10g35580,
LOC_Os12g31260, LOC_Os12g34260, LOC_Os08g02240, LOC_Os01g21490, LOC_Os01g68390, LOC_Os02g56219, LOC_Os03g61390, LOC_Os04g11962, LOC_Os03g33177, LOC_Os08g24550, LOC_Os02g27140, LOC_Os12g33240, LOC_Os05g27880, LOC_Os02g08018, LOC_Os05g06890, LOC_Os04g21990, LOC_Os08g19930, LOC_Os01g24190, LOC_Os01g09660, LOC_Os01g63160, LOC_Os09g28580, LOC_Os05g24110, LOC_Os03g54930, LOC_Os08g27240, LOC_Os04g43700,
LOC_Os02g33720, LOC_Os04g51240, LOC_Os12g13130, LOC_Os03g56781, LOC_Os01g07110, LOC_Os10g26610, LOC_Os04g06860, LOC_Os04g21900, LOC_Os08g40200, LOC_Os06g16560, LOC_Os02g35860, LOC_Os02g53810, LOC_Os06g26170, LOC_Os10g30310, LOC_Os09g21630, LOC_Os01g40140, LOC_Os10g22540, LOC_Os08g35870, LOC_Os09g22480, LOC_Os06g03880, LOC_Os02g32130, LOC_Os11g06320, LOC_Os09g36010, LOC_Os06g38850, LOC_Os09g26360,
LOC_Os08g25340, LOC_Os03g05890, LOC_Os01g21590, LOC_Os06g27920, LOC_Os07g05520, LOC_Os03g17340, LOC_Os10g17920, LOC_Os12g35250, LOC_Os04g49685, LOC_Os06g34610, LOC_Os02g09960, LOC_Os09g01180, LOC_Os08g21360, LOC_Os12g17804, LOC_Os01g36690, LOC_Os05g48940, LOC_Os11g28220, LOC_Os04g18430, LOC_Os02g51530, LOC_Os08g03450, LOC_Os05g30240, LOC_Os02g13760, LOC_Os11g34660, LOC_Os02g34570, LOC_Os02g12460,
LOC_Os05g28820, ChrUn.fgenesh.gene.83, LOC_Os11g40370, LOC_Os09g09790, LOC_Os12g11840, LOC_Os07g13900, LOC_Os03g58640, LOC_Os12g38450, LOC_Os09g02870, LOC_Os11g04960, LOC_Os11g10960, LOC_Os02g02100, LOC_Os02g49910, LOC_Os11g22360, LOC_Os10g40580, LOC_Os02g39730, ChrSy.fgenesh.gene.85, LOC_Os10g13370, LOC_Os01g22090, LOC_Os07g42500, LOC_Os01g36270, LOC_Os07g39830, LOC_Os01g42909, LOC_Os01g38890, LOC_Os04g36760,
LOC_Os06g41600, LOC_Os03g25090, LOC_Os04g32310, LOC_Os05g41230, LOC_Os08g35550, LOC_Os04g13130, LOC_Os05g08530, LOC_Os10g32790, LOC_Os05g04470, LOC_Os02g03090, LOC_Os02g28970, LOC_Os08g32420, LOC_Os06g16990, LOC_Os10g12240, LOC_Os08g30690, LOC_Os04g31950, LOC_Os11g02740, LOC_Os06g30940, LOC_Os07g29594, LOC_Os01g38290, LOC_Os12g41890, LOC_Os12g37620, LOC_Os03g59310, LOC_Os02g18370, LOC_Os09g23440,
LOC_Os12g34360, LOC_Os02g09810, LOC_Os01g06510, LOC_Os08g33120, LOC_Os08g14190, LOC_Os08g01610, LOC_Os07g16590, LOC_Os01g34710, LOC_Os10g23080, LOC_Os12g35030, LOC_Os12g37380, LOC_Os05g11064, LOC_Os05g27140, LOC_Os01g68320, LOC_Os03g52210, LOC_Os12g12740, LOC_Os09g18520, LOC_Os05g37920, LOC_Os03g48580, LOC_Os08g27940, LOC_Os06g40010, LOC_Os03g58180, LOC_Os06g03790, LOC_Os10g10230, LOC_Os07g45160,
LOC_Os12g22750, LOC_Os09g15830, LOC_Os11g36070, LOC_Os01g51720, LOC_Os03g47430, LOC_Os12g21940, LOC_Os04g07750, LOC_Os10g02440, LOC_Os07g41480, LOC_Os07g01580, LOC_Os02g33490, LOC_Os04g58230, LOC_Os02g17210, LOC_Os09g30330, LOC_Os08g04760, LOC_Os12g33060, LOC_Os03g42860, LOC_Os12g17640, LOC_Os08g16050, LOC_Os12g27840, LOC_Os05g16370, LOC_Os05g46260, LOC_Os10g23940, LOC_Os03g62490, LOC_Os11g33050,
LOC_Os06g15360, LOC_Os08g09830, LOC_Os11g34810, LOC_Os08g23189, LOC_Os03g61610, LOC_Os12g30630, LOC_Os02g15550, LOC_Os05g03500, LOC_Os03g46730, LOC_Os06g49150, LOC_Os09g01680, LOC_Os11g40249, LOC_Os11g45940, LOC_Os03g10050, LOC_Os11g02480, LOC_Os03g29750, LOC_Os07g43060, LOC_Os04g32610, LOC_Os08g35090, LOC_Os01g54750, LOC_Os03g61560, LOC_Os04g12744, LOC_Os06g30210, LOC_Os05g03310, LOC_Os11g41540,
LOC_Os07g09950, LOC_Os01g44310, LOC_Os12g15560, LOC_Os03g21940, LOC_Os02g17760, LOC_Os12g01916, LOC_Os01g70940, LOC_Os07g11580, LOC_Os08g23670, LOC_Os01g49900, LOC_Os01g09400, LOC_Os07g39760, LOC_Os10g10500, LOC_Os10g41110, LOC_Os07g36290, LOC_Os03g03110, LOC_Os07g13930, LOC_Os12g08010, LOC_Os02g36570, LOC_Os07g08710, LOC_Os01g29160, LOC_Os05g36940, LOC_Os06g12340, LOC_Os07g45300, LOC_Os07g27630,
LOC_Os07g10180, LOC_Os03g46740, LOC_Os04g42010, LOC_Os02g47650, LOC_Os03g01610, LOC_Os05g05570, LOC_Os01g59720, LOC_Os04g18740, LOC_Os02g33160, LOC_Os03g38980, LOC_Os07g49300, LOC_Os09g07490, LOC_Os09g20010, LOC_Os01g47190, LOC_Os03g61680, LOC_Os08g02200, LOC_Os01g57430, LOC_Os11g10790, LOC_Os06g11790, LOC_Os06g06900, LOC_Os04g34590, LOC_Os09g25740, LOC_Os01g35789, LOC_Os10g36972, LOC_Os03g29864,
LOC_Os01g53360, LOC_Os05g01860, LOC_Os02g19300, LOC_Os01g57550, LOC_Os06g13090, LOC_Os06g44700, LOC_Os03g17380, LOC_Os10g09090, LOC_Os02g18310, LOC_Os05g19390, LOC_Os08g05950, LOC_Os06g36910, LOC_Os09g08000, LOC_Os08g45190, LOC_Os02g29540, LOC_Os09g20870, LOC_Os03g30640, LOC_Os11g38410, LOC_Os04g04620, LOC_Os10g08260, LOC_Os12g33020, LOC_Os12g16360, LOC_Os04g32650, LOC_Os12g31670, LOC_Os05g23600,
LOC_Os04g04140, LOC_Os09g04080, LOC_Os06g36430, LOC_Os11g26530, LOC_Os01g59070, LOC_Os01g25920, LOC_Os11g31820, LOC_Os06g49200, LOC_Os07g21990, LOC_Os09g32140, LOC_Os06g49505, LOC_Os03g10060, LOC_Os06g29710, LOC_Os03g03140, LOC_Os12g13720, LOC_Os06g15610, LOC_Os04g05250, LOC_Os04g55170, LOC_Os09g19640, LOC_Os12g03090, LOC_Os11g13520, LOC_Os05g09160, LOC_Os02g27740, LOC_Os10g29810, LOC_Os08g34760,
LOC_Os03g21220, LOC_Os05g46320, LOC_Os02g42430, LOC_Os11g32580, LOC_Os07g32990, LOC_Os08g07710, LOC_Os01g56150, LOC_Os11g17480, LOC_Os05g13960, LOC_Os12g03780, LOC_Os09g02900, LOC_Os01g18130, LOC_Os06g01520, LOC_Os09g20600, LOC_Os02g36250, LOC_Os12g04940, LOC_Os04g29080, LOC_Os07g42770, LOC_Os11g43450, LOC_Os02g17470, LOC_Os03g21800, LOC_Os03g07340, LOC_Os08g37090, LOC_Os12g21784, LOC_Os05g05760,
LOC_Os09g21860, LOC_Os04g50840, LOC_Os02g36550, LOC_Os05g31730, LOC_Os06g04980, LOC_Os10g38510, LOC_Os12g10920, LOC_Os03g17280, LOC_Os08g38670, LOC_Os07g34410, LOC_Os09g17080, LOC_Os07g37700, LOC_Os09g34260, LOC_Os06g48920, LOC_Os06g42900, LOC_Os03g13360, LOC_Os02g50060, LOC_Os02g41530, LOC_Os05g15120, LOC_Os11g09210, LOC_Os01g27990, LOC_Os04g36890, LOC_Os05g36050, LOC_Os01g31450, LOC_Os12g07860,
LOC_Os12g42284, LOC_Os01g22050, RPL7A-1, LOC_Os05g12020, LOC_Os10g32470, LOC_Os02g47744, LOC_Os01g70890, LOC_Os01g08970, LOC_Os01g34010, LOC_Os08g44480, LOC_Os01g01550, LOC_Os02g54040, LOC_Os04g18490, LOC_Os09g06634, LOC_Os01g59080, LOC_Os01g68260, LOC_Os07g26360, LOC_Os08g45270, LOC_Os01g09130, LOC_Os07g44190, LOC_Os10g42080, LOC_Os10g29920, LOC_Os06g48040, LOC_Os08g26280, LOC_Os08g02650,
LOC_Os03g54160, LOC_Os06g15910, LOC_Os05g41130, LOC_Os11g07290, LOC_Os06g14390, LOC_Os01g62020, LOC_Os09g27570, LOC_Os10g12790, LOC_Os07g05210, LOC_Os09g12560, LOC_Os03g11660, LOC_Os08g38820, LOC_Os04g10370, LOC_Os11g45110, LOC_Os12g22630, LOC_Os12g12664, LOC_Os12g08030, LOC_Os12g29500, LOC_Os08g32540, LOC_Os07g31640, LOC_Os08g29560, LOC_Os04g14980, LOC_Os01g70830, LOC_Os02g01850, LOC_Os03g16910,
LOC_Os09g29270, LOC_Os03g04070, LOC_Os01g23130, LOC_Os11g43000, LOC_Os12g38990, LOC_Os09g36000, LOC_Os04g37740, LOC_Os07g07140, LOC_Os12g34270, LOC_Os08g33190, LOC_Os02g02590, LOC_Os05g43220, LOC_Os02g33600, LOC_Os07g24800, LOC_Os07g12100, LOC_Os06g33759, LOC_Os04g01480, LOC_Os01g13010, LOC_Os05g08360, LOC_Os10g30820, LOC_Os06g08320, LOC_Os08g03030, LOC_Os08g03280, LOC_Os10g32160, LOC_Os01g55170,
LOC_Os03g11400, LOC_Os10g32240, LOC_Os12g12610, LOC_Os01g57580, LOC_Os08g23240, LOC_Os09g16080, LOC_Os06g39875, LOC_Os07g08060, LOC_Os12g19549, LOC_Os03g19660, LOC_Os12g08230, LOC_Os08g15420, LOC_Os03g22970, LOC_Os02g53390, LOC_Os10g27350, LOC_Os06g38056, LOC_Os08g32600, LOC_Os02g54500, LOC_Os02g50500, LOC_Os05g12808, LOC_Os09g01500, LOC_Os01g07680, LOC_Os11g31660, LOC_Os01g17370, LOC_Os05g20060,
LOC_Os06g37620, LOC_Os03g63500, LOC_Os03g21930, LOC_Os02g39410, LOC_Os05g06360, LOC_Os11g43440, LOC_Os07g17770, LOC_Os09g30412, LOC_Os01g11580, LOC_Os06g49740, LOC_Os06g45780, LOC_Os01g69980, LOC_Os07g15570, LOC_Os07g27470, LOC_Os08g23740, LOC_Os08g27660, LOC_Os03g46030, LOC_Os10g07340, GA20OX3, LOC_Os06g21340, LOC_Os02g09860, LOC_Os12g28230, LOC_Os04g34500, LOC_Os10g21060, LOC_Os07g43440,
LOC_Os05g04960, LOC_Os08g27090, LOC_Os02g39120, LOC_Os03g24860, LOC_Os09g21780, LOC_Os04g24190, LOC_Os04g44540, LOC_Os10g39460, LOC_Os02g03880, LOC_Os08g38190, LOC_Os11g43280, LOC_Os05g31760, LOC_Os04g02754, LOC_Os11g17160, LOC_Os01g65904, LOC_Os12g41850, LOC_Os11g34150, LOC_Os05g44110, LOC_Os05g33050, LOC_Os03g23040, LOC_Os12g27560, LOC_Os04g35270, LOC_Os02g05440, LOC_Os01g26400, LOC_Os08g35050,
LOC_Os06g02660, LOC_Os02g12240, LOC_Os07g03499, LOC_Os01g16340, LOC_Os10g06690, LOC_Os01g08590, LOC_Os06g14940, LOC_Os07g27700, LOC_Os11g31060, LOC_Os05g27610, LOC_Os04g20400, LOC_Os02g40080, LOC_Os05g39100, LOC_Os01g08010, LOC_Os02g37862, LOC_Os08g33470, LOC_Os12g30540, LOC_Os04g16500, LOC_Os04g40840, LOC_Os04g33310, LOC_Os07g27980, LOC_Os05g08120, LOC_Os07g35050, LOC_Os06g36010, LOC_Os03g23000,
LOC_Os04g22230, LOC_Os03g18100, LOC_Os01g61380, LOC_Os03g08590, LOC_Os12g43680, LOC_Os02g51410, LOC_Os07g43270, LOC_Os05g11230, LOC_Os06g12520, LOC_Os12g07730, LOC_Os08g37810, LOC_Os04g43440, LOC_Os08g05470, LOC_Os02g37950, LOC_Os04g45030, LOC_Os09g36650, LOC_Os03g11160, LOC_Os08g35130, LOC_Os08g41350, LOC_Os12g03990, LOC_Os07g18630, LOC_Os05g51760, LOC_Os05g07730, LOC_Os10g19150, LOC_Os01g54870,
LOC_Os05g33820, LOC_Os08g41930, LOC_Os04g32390, LOC_Os11g09700, LOC_Os12g19920, LOC_Os01g39250, LOC_Os05g45520, LOC_Os09g32350, LOC_Os01g01440, LOC_Os11g29480, LOC_Os01g23640, LOC_Os02g16630, LOC_Os06g12030, LOC_Os12g05960, LOC_Os02g21090, LOC_Os11g26900, LOC_Os07g09450, LOC_Os09g25400, LOC_Os05g22270, LOC_Os05g27980, LOC_Os08g32550, LOC_Os11g29550, LOC_Os05g35650, LOC_Os02g11120, LOC_Os09g26650,
LOC_Os12g31810, LOC_Os01g07170, LOC_Os09g12680, ChrUn.fgenesh.gene.74, LOC_Os05g40620, LOC_Os12g07240, LOC_Os01g40250, LOC_Os05g48240, LOC_Os05g25860, LOC_Os03g04270, LOC_Os05g15370, LOC_Os12g23350, LOC_Os04g35530, LOC_Os02g10280, LOC_Os07g09520, LOC_Os10g26750, LOC_Os05g31380, LOC_Os03g08120, LOC_Os04g57860, LOC_Os04g01640, LOC_Os07g08180, LOC_Os03g60760, LOC_Os08g19880, LOC_Os01g10280, LOC_Os09g10720,
LOC_Os04g04030, LOC_Os02g37220, LOC_Os09g14890, LOC_Os01g08960, LOC_Os01g60180, LOC_Os11g12430, LOC_Os05g15520, LOC_Os11g34740, LOC_Os01g20920, LOC_Os06g33910, LOC_Os04g22140, LOC_Os01g55960, LOC_Os09g25720, LOC_Os08g13070, LOC_Os03g25720, LOC_Os08g42010, LOC_Os03g17220, LOC_Os08g27630, LOC_Os12g09370, LOC_Os07g26390, LOC_Os03g13750, LOC_Os01g47780, LOC_Os07g39960, LOC_Os04g41140, LOC_Os05g19450,
LOC_Os02g06980, LOC_Os03g42780, LOC_Os07g27920, LOC_Os06g02490, LOC_Os02g27570, LOC_Os04g49280, LOC_Os11g01860, LOC_Os09g39660, LOC_Os08g18070, LOC_Os09g37990, LOC_Os08g19270, LOC_Os11g35490, LOC_Os05g30880, LOC_Os12g20050, LOC_Os02g39350, LOC_Os03g63400, LOC_Os10g11160, LOC_Os01g38550, LOC_Os07g25480, LOC_Os01g47450, LOC_Os06g17880, LOC_Os02g49660, LOC_Os09g36660, LOC_Os03g52020, LOC_Os02g31990,
LOC_Os07g13510, LOC_Os04g05370, LOC_Os03g42490, LOC_Os02g31150, LOC_Os01g38710, LOC_Os12g04520, LOC_Os05g47470, LOC_Os03g12560, LOC_Os07g32160, LOC_Os08g03260, LOC_Os05g24260, LOC_Os03g57360, LOC_Os06g05880, LOC_Os02g30430, LOC_Os06g44040, LOC_Os12g41310, LOC_Os07g18100, LOC_Os03g46490, LOC_Os10g29290, LOC_Os12g28400, LOC_Os06g29690, LOC_Os04g05530, LOC_Os11g36550, LOC_Os01g08320, LOC_Os12g03000,
LOC_Os03g59225, LOC_Os11g18680, LOC_Os05g22960, LOC_Os04g15620, LOC_Os02g20880, LOC_Os01g74220, LOC_Os01g24650, LOC_Os01g29210, LOC_Os05g33470, LOC_Os02g06180, LOC_Os09g36420, LOC_Os02g21330, LOC_Os04g40320, LOC_Os05g04510, LOC_Os04g56770, LOC_Os01g68900, LOC_Os09g12640, LOC_Os02g29390, LOC_Os06g49180, LOC_Os10g23100, LOC_Os01g54460, LOC_Os06g08900, LOC_Os04g10140, LOC_Os04g39650, LOC_Os07g12720,
LOC_Os10g29020, LOC_Os12g05360, LOC_Os04g56810, LOC_Os07g02120, LOC_Os04g34740, LOC_Os10g07130, LOC_Os07g41680, LOC_Os03g06070, LOC_Os12g32170, LOC_Os01g37880, LOC_Os04g21980, LOC_Os11g35770, LOC_Os02g42100, LOC_Os01g06760, LOC_Os12g39750, LOC_Os04g56280, LOC_Os04g17730, LOC_Os03g52750, LOC_Os11g11520, LOC_Os08g15090, LOC_Os02g20230, LOC_Os11g13820, LOC_Os05g02760, LOC_Os04g45340, LOC_Os10g41000,
LOC_Os01g13710, LOC_Os04g25480, LOC_Os07g43490, LOC_Os01g37850, LOC_Os10g37400, LOC_Os07g28290, LOC_Os08g13530, LOC_Os07g36190, LOC_Os06g49120, LOC_Os06g51140, LOC_Os04g51090, LOC_Os04g31190, LOC_Os11g25990, LOC_Os03g49410, LOC_Os05g02920, LOC_Os05g38730, LOC_Os01g24820, LOC_Os11g12420, LOC_Os10g27470, LOC_Os01g13420, LOC_Os01g03410, LOC_Os01g68070, LOC_Os10g23204, LOC_Os02g55090, LOC_Os09g20630
